A KEGG organism pathway
Organism: Corynebacterium efficiens (Prokaryotes > Bacteria > Actinomycetota > Corynebacterium)
Genes are placed on KEGG's reference pathway by orthology. The organism may not use every step.

[Reaction sequence 1]
Step 1: Very-long-chain acyl-CoA => Very-long-chain alpha-carboxyacyl-CoA. ATP + Very-long-chain acyl-CoA + HCO3- <=> ADP + Orthophosphate + Very-long-chain alpha-carboxyacyl-CoA (R13256, EC 6.4.1.-). Catalysed by acetyl-CoA/propionyl-CoA/long-chain acyl-CoA carboxylase, biotin carboxylase, biotin carboxyl carrier protein: accBC (CE0719); long-chain acyl-CoA carboxylase carboxyl transferase subunit: CE2704; propionyl-CoA/long-chain acyl-CoA carboxylase carboxyl transferase subunit: dtsR2 (CE0737), dtsR (CE0738); acyl-CoA carboxylase epsilon subunit: CE0736.
Step 2: New starting compound: Meromycolic acid => Meromycoloyl-[acp Pks13]. ATP + Meromycolic acid + Acyl-carrier protein <=> AMP + Diphosphate + Meromycoloyl-[acp Pks13] (R13274, EC 6.2.1.-). Catalysed by fatty acyl-AMP ligase FadD32: CE2706.
Step 3: Meromycoloyl-[acp Pks13] + Very-long-chain alpha-carboxyacyl-CoA + alpha,alpha-Trehalose => Trehalose mycolic-beta-ketoester. Meromycoloyl-[acp] + Very-long-chain alpha-carboxyacyl-CoA + alpha,alpha-Trehalose <=> Trehalose mycolic-beta-ketoester + CoA + CO2 + Acyl-carrier protein (R13275). Catalysed by polyketide synthase 13: CE2705.
Step 4: Trehalose mycolic-beta-ketoester => Trehalose monomycolate. Trehalose monomycolate + NADP+ <=> Trehalose mycolic-beta-ketoester + NADPH + H+ (R13276). Catalysed by mycolic acid reductase: CE2369.
Step 5: Trehalose monomycolate => Trehalose dimycolate. 2 Trehalose monomycolate <=> alpha,alpha-Trehalose + Trehalose dimycolate (R13277, EC 2.3.1.122). Catalysed by diacylglycerol O-acyltransferase / trehalose O-mycolyltransferase / mycolyltransferase Ag85: CE2710.
Step 6: From the product of step 4: Trehalose monomycolate => mAGP. Trehalose monomycolate + AGP <=> alpha,alpha-Trehalose + mAGP (R13278, EC 2.3.1.-). Catalysed by diacylglycerol O-acyltransferase / trehalose O-mycolyltransferase / mycolyltransferase Ag85: CE2710.
Step 7: From the product of step 4: Trehalose monomycolate + D-Glucose => Glucose monomycolate. Trehalose monomycolate + D-Glucose <=> alpha,alpha-Trehalose + Glucose monomycolate (R13280, EC 2.3.1.-). Catalysed by diacylglycerol O-acyltransferase / trehalose O-mycolyltransferase / mycolyltransferase Ag85: CE2710.

[Further reactions]
- Acetyl-CoA => Malonyl-CoA. ATP + Acetyl-CoA + HCO3- <=> ADP + Orthophosphate + Malonyl-CoA (R00742, EC 6.4.1.2). Catalysed by acetyl-CoA/propionyl-CoA/long-chain acyl-CoA carboxylase, biotin carboxylase, biotin carboxyl carrier protein: accBC.
- Malonyl-CoA + Acyl-carrier protein => Malonyl-[acyl-carrier protein]. Malonyl-CoA + Acyl-carrier protein <=> CoA + Malonyl-[acyl-carrier protein] (R01626, EC 2.3.1.-). Catalysed by fatty acid synthase, bacteria type: fasA (CE0913), fasB (CE2392).
- Apo-[acyl-carrier protein] => Acyl-carrier protein. CoA + Apo-[acyl-carrier protein] <=> Adenosine 3',5'-bisphosphate + Acyl-carrier protein (R01625, EC 2.7.8.7). Catalysed by holo-[acyl-carrier protein] synthase: CE2389; enterobactin synthetase component D / holo-[acyl-carrier protein] synthase: CE1873.

[Other genes on the map]
- CE2148: putative acyl carrier protein [K02078]

Name of this pathway: Mycolic acid biosynthesis - Corynebacterium efficiens
KEGG pathway cef00074
Class: Metabolism > Lipid metabolism

[Modules complete in this genome]
- Mycolic acid biosynthesis, meromycolic acid + alpha-carboxyacyl-CoA + trehalose => TMM => TDM/mAGP/GMM (M00887)
